# Degradation of flavonoids - Pseudomonas psychrophila
KEGG pathway ppsh00946
Organism: Pseudomonas psychrophila (Prokaryotes > Bacteria > other Gammaproteobacteria > Pseudomonas)
Projected from a reference pathway through KEGG orthologs, so not all of it need apply to this organism.
Class: Metabolism > Biosynthesis of other secondary metabolites

Flavonoids are polyphenolic compounds with the C6-C3-C6 skeleton structure. Natural flavonoids, including their O-glycoside and C-glycoside forms, are synthesized as plant secondary metabolites and thus ubiquitously found in foods of plant origin. Because of the potential health benefits of dietary flavonoids, there has been much interest in characterizing the involvement of gut microbiome and identifying key metabolites and their interactions. For example, equol metabolized from soy products is known to have estrogenic activity.

## Reactions
- (2E,4E)-2,4-Dihydroxy-4-[6-(4-hydroxyphenyl)-2,4-dioxodihydro-2H-pyran-3(4H)-ylidene]but-2-enoate => Oxaloacetate + 5-(4-Hydroxyphenyl)-3-oxovalero-delta-lactone. (2E,4E)-2,4-Dihydroxy-4-[6-(4-hydroxyphenyl)-2,4-dioxodihydro-2H-pyran-3(4H)-ylidene]but-2-enoate + H2O <=> 5-(4-Hydroxyphenyl)-3-oxovalero-delta-lactone + Oxaloacetate (R13076). Catalysed by naringenin degradation protein FdeJ: G5J76_09095.
- Daidzin => Daidzein. Daidzin + H2O <=> Daidzein + beta-D-Glucose (R13051, EC 3.2.1.21). Catalysed by beta-glucosidase: bglX (G5J76_20515).
- Genistin => Genistein. Genistin + H2O <=> Genistein + beta-D-Glucose (R13052, EC 3.2.1.21). Catalysed by beta-glucosidase: bglX.
- Isoquercitrin => Quercetin. Isoquercitrin + H2O <=> Quercetin + beta-D-Glucose (R13065, EC 3.2.1.21). Catalysed by beta-glucosidase: bglX.
- Naringenin 7-O-beta-D-glucoside => Naringenin. Naringenin 7-O-beta-D-glucoside + H2O <=> Naringenin + beta-D-Glucose (R13081, EC 3.2.1.21). Catalysed by beta-glucosidase: bglX.
